Phenylalanine, tyrosine and tryptophan biosynthesis - Burkholderia orbicola
KEGG pathway bcm00400
Organism: Burkholderia orbicola (Prokaryotes > Bacteria > Betaproteobacteria > Burkholderia)
Projected from a reference pathway through KEGG orthologs, so not all of it need apply to this organism.
Class: Metabolism > Amino acid metabolism

Shikimate pathway, phosphoenolpyruvate + erythrose-4P => chorismate (module M00022, complete in this genome):
(1) Phosphoenolpyruvate + D-Erythrose 4-phosphate => 2-Dehydro-3-deoxy-D-arabino-heptonate 7-phosphate. Phosphoenolpyruvate + D-Erythrose 4-phosphate + H2O <=> 2-Dehydro-3-deoxy-D-arabino-heptonate 7-phosphate + Orthophosphate (R01826, EC 2.5.1.54). Catalysed by 3-deoxy-7-phosphoheptulonate synthase: Bcenmc03_0708, Bcenmc03_4621.
(2) 2-Dehydro-3-deoxy-D-arabino-heptonate 7-phosphate => 3-Dehydroquinate. 2-Dehydro-3-deoxy-D-arabino-heptonate 7-phosphate <=> 3-Dehydroquinate + Orthophosphate (R03083, EC 4.2.3.4). Catalysed by 3-dehydroquinate synthase: Bcenmc03_0372.
(3) 3-Dehydroquinate <=> 3-Dehydroshikimate. 3-Dehydroquinate <=> 3-Dehydroshikimate + H2O (R03084, EC 4.2.1.10). Catalysed by 3-dehydroquinate dehydratase II: Bcenmc03_0575, Bcenmc03_4964.
(4) 3-Dehydroshikimate <=> Shikimate. Shikimate + NADP+ <=> 3-Dehydroshikimate + NADPH + H+ (R02413, EC 1.1.1.25). Catalysed by shikimate dehydrogenase: Bcenmc03_0581, Bcenmc03_6405.
(5) Shikimate => Shikimate 3-phosphate. ATP + Shikimate <=> ADP + Shikimate 3-phosphate (R02412, EC 2.7.1.71). Catalysed by shikimate kinase: Bcenmc03_0371.
(6) Shikimate 3-phosphate <=> 5-O-(1-Carboxyvinyl)-3-phosphoshikimate. Phosphoenolpyruvate + Shikimate 3-phosphate <=> Orthophosphate + 5-O-(1-Carboxyvinyl)-3-phosphoshikimate (R03460, EC 2.5.1.19). Catalysed by 3-phosphoshikimate 1-carboxyvinyltransferase: Bcenmc03_1004.
(7) 5-O-(1-Carboxyvinyl)-3-phosphoshikimate => Chorismate. 5-O-(1-Carboxyvinyl)-3-phosphoshikimate <=> Chorismate + Orthophosphate (R01714, EC 4.2.3.5). Catalysed by chorismate synthase: Bcenmc03_1438.

Tryptophan biosynthesis, chorismate => tryptophan (module M00023, complete in this genome):
(1) Chorismate => Anthranilate. Chorismate + Ammonia <=> Anthranilate + Pyruvate + H2O (R00985, EC 4.1.3.27). Catalysed by anthranilate synthase component I: Bcenmc03_0506; anthranilate synthase component II: Bcenmc03_0505. Alternatively: Chorismate + L-Glutamine <=> Anthranilate + Pyruvate + L-Glutamate (R00986, EC 4.1.3.27). Catalysed by anthranilate synthase component I: Bcenmc03_0506; anthranilate synthase component II: Bcenmc03_0505.
(2) Anthranilate <=> N-(5-Phospho-D-ribosyl)anthranilate. N-(5-Phospho-D-ribosyl)anthranilate + Diphosphate <=> Anthranilate + 5-Phospho-alpha-D-ribose 1-diphosphate (R01073, EC 2.4.2.18). Catalysed by anthranilate phosphoribosyltransferase: Bcenmc03_0504.
(3) N-(5-Phospho-D-ribosyl)anthranilate <=> 1-(2-Carboxyphenylamino)-1-deoxy-D-ribulose 5-phosphate (R03509, EC 5.3.1.24). Catalysed by phosphoribosylanthranilate isomerase: Bcenmc03_3571.
(4) 1-(2-Carboxyphenylamino)-1-deoxy-D-ribulose 5-phosphate <=> Indoleglycerol phosphate. 1-(2-Carboxyphenylamino)-1-deoxy-D-ribulose 5-phosphate <=> Indoleglycerol phosphate + CO2 + H2O (R03508, EC 4.1.1.48). Catalysed by indole-3-glycerol phosphate synthase: Bcenmc03_0503.
(5) Indoleglycerol phosphate <=> L-Tryptophan. L-Serine + Indoleglycerol phosphate <=> L-Tryptophan + D-Glyceraldehyde 3-phosphate + H2O (R02722, EC 4.2.1.20). Catalysed by tryptophan synthase alpha chain: Bcenmc03_3568; tryptophan synthase beta chain: Bcenmc03_3570.

Phenylalanine biosynthesis, chorismate => phenylpyruvate => phenylalanine (module M00024, complete in this genome):
(1) Chorismate <=> Prephenate (R01715, EC 5.4.99.5). Catalysed by chorismate mutase: Bcenmc03_0967; chorismate mutase / prephenate dehydratase: Bcenmc03_1002.
(2) Prephenate => Phenylpyruvate. Prephenate <=> Phenylpyruvate + H2O + CO2 (R01373, EC 4.2.1.51, 4.2.1.91). Catalysed by cyclohexadienyl dehydratase: Bcenmc03_0125; chorismate mutase / prephenate dehydratase: Bcenmc03_1002.
(3) Phenylpyruvate <=> L-Phenylalanine. L-Phenylalanine + 2-Oxoglutarate <=> Phenylpyruvate + L-Glutamate (R00694, EC 2.6.1.57, 2.6.1.9). Catalysed by histidinol-phosphate aminotransferase: Bcenmc03_0405, Bcenmc03_2816; aromatic-amino-acid transaminase: Bcenmc03_2235, Bcenmc03_6004.

Tyrosine biosynthesis, chorismate => HPP => tyrosine (module M00025, complete in this genome):
(1) Chorismate <=> Prephenate. Reaction R01715 (Bcenmc03_0967, Bcenmc03_1002), as in step 1 of module M00024.
(2) Prephenate <=> 3-(4-Hydroxyphenyl)pyruvate. Prephenate + NAD+ <=> 3-(4-Hydroxyphenyl)pyruvate + CO2 + NADH + H+ (R01728, EC 1.3.1.12). Catalysed by prephenate dehydrogenase: Bcenmc03_1003.
(3) 3-(4-Hydroxyphenyl)pyruvate <=> L-Tyrosine. L-Tyrosine + 2-Oxoglutarate <=> 3-(4-Hydroxyphenyl)pyruvate + L-Glutamate (R00734, EC 2.6.1.57, 2.6.1.9). Catalysed by histidinol-phosphate aminotransferase: Bcenmc03_0405, Bcenmc03_2816; aromatic-amino-acid transaminase: Bcenmc03_2235, Bcenmc03_6004.

Further reactions:
* Prephenate => L-Arogenate. Oxaloacetate + L-Arogenate <=> L-Aspartate + Prephenate (R01731, EC 2.6.1.57). Catalysed by aromatic-amino-acid transaminase: Bcenmc03_2235, Bcenmc03_6004.
* L-Arogenate => L-Phenylalanine. L-Arogenate <=> L-Phenylalanine + H2O + CO2 (R00691, EC 4.2.1.51, 4.2.1.91). Catalysed by cyclohexadienyl dehydratase: Bcenmc03_0125; chorismate mutase / prephenate dehydratase: Bcenmc03_1002.
* 3-Dehydroshikimate => 3,4-Dihydroxybenzoate. 3-Dehydroshikimate <=> 3,4-Dihydroxybenzoate + H2O (R01627, EC 4.2.1.118). Catalysed by 3-dehydroshikimate dehydratase: Bcenmc03_4963.
* Shikimate <=> 3-Dehydroshikimate. Shikimate + NAD+ <=> 3-Dehydroshikimate + NADH + H+ (R06847, EC 1.1.1.24). Catalysed by quinate/shikimate dehydrogenase (NAD+): Bcenmc03_4965.
* Indoleglycerol phosphate <=> Indole. Indoleglycerol phosphate <=> Indole + D-Glyceraldehyde 3-phosphate (R02340, EC 4.2.1.20). Catalysed by tryptophan synthase alpha chain: Bcenmc03_3568; tryptophan synthase beta chain: Bcenmc03_3570.
* Indole => L-Tryptophan. L-Serine + Indole <=> L-Tryptophan + H2O (R00674, EC 4.2.1.20). Catalysed by tryptophan synthase alpha chain: Bcenmc03_3568; tryptophan synthase beta chain: Bcenmc03_3570.
* L-Phenylalanine => L-Tyrosine. Tetrahydrobiopterin + L-Phenylalanine + Oxygen <=> Dihydrobiopterin + L-Tyrosine + H2O (R01795, EC 1.14.16.1). Catalysed by phenylalanine-4-hydroxylase: Bcenmc03_0096.
* Quinate <=> 3-Dehydroquinate. Quinate + NAD+ <=> 3-Dehydroquinate + NADH + H+ (R01872, EC 1.1.1.24). Catalysed by quinate/shikimate dehydrogenase (NAD+): Bcenmc03_4965.

Modules complete in this genome:
* Shikimate pathway, phosphoenolpyruvate + erythrose-4P => chorismate (M00022)
* Tryptophan biosynthesis, chorismate => tryptophan (M00023)
* Phenylalanine biosynthesis, chorismate => phenylpyruvate => phenylalanine (M00024)
* Tyrosine biosynthesis, chorismate => HPP => tyrosine (M00025)
